Pathway: Phenylalanine, tyrosine and tryptophan biosynthesis - Weissella confusa
KEGG pathway wcf00400
Organism: Weissella confusa (Prokaryotes > Bacteria > Bacilli > Weissella)
Projected from a reference pathway through KEGG orthologs, so not all of it need apply to this organism.
Class: Metabolism > Amino acid metabolism

Shikimate pathway, phosphoenolpyruvate + erythrose-4P => chorismate (module M00022, partly present):
1) Phosphoenolpyruvate + D-Erythrose 4-phosphate => 2-Dehydro-3-deoxy-D-arabino-heptonate 7-phosphate. Phosphoenolpyruvate + D-Erythrose 4-phosphate + H2O <=> 2-Dehydro-3-deoxy-D-arabino-heptonate 7-phosphate + Orthophosphate (R01826, EC 2.5.1.54). Catalysed by 3-deoxy-7-phosphoheptulonate synthase: aroF (C6P13_07165).
2) 2-Dehydro-3-deoxy-D-arabino-heptonate 7-phosphate => 3-Dehydroquinate. 2-Dehydro-3-deoxy-D-arabino-heptonate 7-phosphate <=> 3-Dehydroquinate + Orthophosphate (R03083, EC 4.2.3.4). Catalysed by 3-dehydroquinate synthase: aroB (C6P13_07160).
3) 3-Dehydroquinate <=> 3-Dehydroshikimate. 3-Dehydroquinate <=> 3-Dehydroshikimate + H2O (R03084, EC 4.2.1.10). Catalysed by 3-dehydroquinate dehydratase I: aroD (C6P13_07140).
4) 3-Dehydroshikimate <=> Shikimate. Reaction R02413. No gene is listed for this step.
5) Shikimate => Shikimate 3-phosphate. ATP + Shikimate <=> ADP + Shikimate 3-phosphate (R02412, EC 2.7.1.71). Catalysed by shikimate kinase: C6P13_07145, C6P13_04930.
6) Shikimate 3-phosphate <=> 5-O-(1-Carboxyvinyl)-3-phosphoshikimate. Phosphoenolpyruvate + Shikimate 3-phosphate <=> Orthophosphate + 5-O-(1-Carboxyvinyl)-3-phosphoshikimate (R03460, EC 2.5.1.19). Catalysed by 3-phosphoshikimate 1-carboxyvinyltransferase: aroA (C6P13_07150).
7) 5-O-(1-Carboxyvinyl)-3-phosphoshikimate => Chorismate. 5-O-(1-Carboxyvinyl)-3-phosphoshikimate <=> Chorismate + Orthophosphate (R01714, EC 4.2.3.5). Catalysed by chorismate synthase: C6P13_07155, C6P13_04940.

Further reactions:
- Prephenate <=> 3-(4-Hydroxyphenyl)pyruvate. Prephenate + NAD+ <=> 3-(4-Hydroxyphenyl)pyruvate + CO2 + NADH + H+ (R01728, EC 1.3.1.12). Catalysed by prephenate dehydrogenase: C6P13_04925.
